MapMan bin: Cell cycle organisation > cytokinesis > cell-plate formation > SNARE cell-plate vesicle fusion complex
Species: Beta vulgaris
Database: MapMan bin assignment (PLAZA 5.0)
Identifier: 13.4.2.3
Parent bin: Cell cycle organisation > cytokinesis > cell-plate formation
Child terms with annotated genes: Cell cycle organisation > cytokinesis > cell-plate formation > SNARE cell-plate vesicle fusion complex > Qa-SNARE component KNOLLE (1); Cell cycle organisation > cytokinesis > cell-plate formation > SNARE cell-plate vesicle fusion complex > Qb-SNARE component NPSN11 (1); Cell cycle organisation > cytokinesis > cell-plate formation > SNARE cell-plate vesicle fusion complex > Qc-SNARE component SYP71 (3); Cell cycle organisation > cytokinesis > cell-plate formation > SNARE cell-plate vesicle fusion complex > R-SNARE component VAMP721/VAMP722 (2)

Cell cycle organisation > cytokinesis > cell-plate formation > SNARE cell-plate vesicle fusion complex > Qa-SNARE component KNOLLE (1):
EL10Ac3g05204

Cell cycle organisation > cytokinesis > cell-plate formation > SNARE cell-plate vesicle fusion complex > Qb-SNARE component NPSN11 (1):
EL10Ac5g12222

Cell cycle organisation > cytokinesis > cell-plate formation > SNARE cell-plate vesicle fusion complex > Qc-SNARE component SYP71 (3):
EL10Ac1g00389 EL10Ac7g16534 EL10Ac9g22496

Cell cycle organisation > cytokinesis > cell-plate formation > SNARE cell-plate vesicle fusion complex > R-SNARE component VAMP721/VAMP722 (2):
EL10Ac4g09437, EL10Ac7g17786
